Organism: Asparagus officinalis
Source: MapMan bin assignment (PLAZA 5.0)

Polypeptide (3):
evm.TU.AsparagusV1_01.1662.V1.1, evm.TU.AsparagusV1_01.2959.V1.1, evm.TU.AsparagusV1_06.1090.V1.1

MapMan bin: Phytohormone action > signalling peptides > CRP (cysteine-rich-peptide) category > STIG1-peptide activity
Identifier: 11.10.2.2
Parent bin: Phytohormone action > signalling peptides > CRP (cysteine-rich-peptide) category
Child terms with annotated genes: Phytohormone action > signalling peptides > CRP (cysteine-rich-peptide) category > STIG1-peptide activity > STIG1/GRI-precursor polypeptide (3)
